Lipid metabolism > glycerolipid biosynthesis > triacylglycerol > acyl-CoA:diacylglycerol acyltransferase activities
Salvia bowleyana, MapMan bin assignment (PLAZA 5.0)

Identifier: 5.2.3.1
Parent bin: Lipid metabolism > glycerolipid biosynthesis > triacylglycerol
Child terms with annotated genes: Lipid metabolism > glycerolipid biosynthesis > triacylglycerol > acyl-CoA:diacylglycerol acyltransferase activities > acyl-CoA:diacylglycerol acyltransferase (DGAT1) (1); Lipid metabolism > glycerolipid biosynthesis > triacylglycerol > acyl-CoA:diacylglycerol acyltransferase activities > acyl-CoA:diacylglycerol acyltransferase (DGAT2) (1); Lipid metabolism > glycerolipid biosynthesis > triacylglycerol > acyl-CoA:diacylglycerol acyltransferase activities > cytosolic acyl-CoA:diacylglycerol acyltransferase (DGAT3) (2)

Lipid metabolism > glycerolipid biosynthesis > triacylglycerol > acyl-CoA:diacylglycerol acyltransferase activities > acyl-CoA:diacylglycerol acyltransferase (DGAT1) (1):
SalBow6G0873

Lipid metabolism > glycerolipid biosynthesis > triacylglycerol > acyl-CoA:diacylglycerol acyltransferase activities > acyl-CoA:diacylglycerol acyltransferase (DGAT2) (1):
SalBow5G0923

Lipid metabolism > glycerolipid biosynthesis > triacylglycerol > acyl-CoA:diacylglycerol acyltransferase activities > cytosolic acyl-CoA:diacylglycerol acyltransferase (DGAT3) (2):
- SalBow7G4520
- SalBow7G0248
